Bacterial chemotaxis - Actinobacillus pleuropneumoniae L20 (serotype 5b)
KEGG pathway apl02030
Organism: Actinobacillus pleuropneumoniae L20 (serotype 5b) (Prokaryotes > Bacteria > other Gammaproteobacteria > Actinobacillus)
Genes are placed on KEGG's reference pathway by orthology. The organism may not use every step.
Class: Cellular Processes > Cell motility

[Interactions and regulation (reference wiring, genes placed by orthology)]
- Maltose activates malE.
- D-Ribose activates rbsB.
- D-Galactose activates mglB.
- Dipeptide activates dppA/hbpA.

[Genes]
- malE (APL_1237): maltose-binding periplasmic protein precursor [K10108]
- rbsB (APL_1672): D-ribose-binding periplasmic protein precursor [K10439]
- mglB (APL_0450): D-galactose-binding periplasmic protein precursor [K10540]
- mglB (APL_1420): D-galactose-binding periplasmic protein precursor [K10540]
- dppA (APL_0063): periplasmic dipeptide transport protein [K12368]
- dppA (APL_0064): periplasmic dipeptide transport protein [K12368]
- hbpA (APL_0855): heme-binding protein [K12368]
- hbpA (APL_2010): Heme-binding protein [K12368]
